Organism: Glycine max
Source: MapMan bin assignment (MapMan store resource 533)

Genes assigned to this bin (4):
LOC100783370, LOC100789764, LOC100797019, LOC100809016

MapMan bin: Amino acid metabolism > shikimate group amino acid biosynthesis > shikimate pathway > 3-deoxy-D-arabino-heptulosonate 7-phosphate (DAHP) synthase
Identifier: 4.5.1.1
Parent bin: Amino acid metabolism > shikimate group amino acid biosynthesis > shikimate pathway
